Clusters of the STRING functional association network
Organism: Caldicellulosiruptor bescii DSM 6725

Mostly uncharacterized, incl. Pyridoxal phosphate-dependent transferase, and ROK family: safA, ATHE_RS02515, ATHE_RS02525, ATHE_RS02535, ATHE_RS02540, ATHE_RS02550, ATHE_RS02555, xylR, ATHE_RS03090, scfA, scfB, ATHE_RS03105, ATHE_RS07460, ATHE_RS07690, ATHE_RS07695, ATHE_RS07700
Mixed, incl. ROK family, and Protein repair: ATHE_RS02525, xylR, ATHE_RS03090, scfA, scfB, ATHE_RS03105, ATHE_RS07460, ATHE_RS07690, ATHE_RS07695, ATHE_RS07700
Mixed, incl. Orn/Lys/Arg decarboxylase, C-terminal, and Nitrogen fixation: ATHE_RS02525, scfA, scfB, ATHE_RS03105, ATHE_RS07460
Mixed, incl. CAP superfamily, and Cyclic-di-AMP receptor: safA, ATHE_RS02515, ATHE_RS02535, ATHE_RS02540, ATHE_RS02550, ATHE_RS02555
Mixed, incl. Phosphate ion transport, and PhoU-like domain superfamily: ATHE_RS05805, pstC, pstA, ATHE_RS07385, phoU, pstB, ATHE_RS07400, ATHE_RS07405, ATHE_RS08140, ATHE_RS11085, ATHE_RS11090, ATHE_RS11095, ATHE_RS11115, ATHE_RS13905
Phosphate ion transport: ATHE_RS05805, pstC, pstA, pstB, ATHE_RS13905
Mixed, incl. Protein of unknown function (DUF541), and Phosphoric diester hydrolase activity: ATHE_RS08140, ATHE_RS11085, ATHE_RS11090, ATHE_RS11095, ATHE_RS11115
Mixed, incl. Electron transport chain, and ATPase complex: ATHE_RS02470, ATHE_RS02475, ATHE_RS02480, ATHE_RS14745, ATHE_RS04720, ATHE_RS04725, ATHE_RS04765, ATHE_RS05040, iorA, ATHE_RS05050, ATHE_RS05055, ATHE_RS05060, ATHE_RS05065, ATHE_RS05070, ATHE_RS05075, ATHE_RS05080, ATHE_RS05155, ATHE_RS05410, ATHE_RS05415, ATHE_RS05420, ATHE_RS05425, ATHE_RS05430, ATHE_RS05435, ATHE_RS05440, hypA, hypB, hypF, ATHE_RS05460, hypD, hypE, ATHE_RS05475, ATHE_RS05480, ATHE_RS05485, ATHE_RS05490, ATHE_RS05495, ATHE_RS05500, ATHE_RS05505, nuoF, ATHE_RS07265, ATHE_RS07495, ATHE_RS07500, ATHE_RS07505, ATHE_RS07515, ATHE_RS10725, ATHE_RS11490, ATHE_RS11495, ATHE_RS11500, ATHE_RS11510, ATHE_RS11515
Mixed, incl. Oxidoreductase activity, acting on NAD(P)H, and ATPase complex: ATHE_RS04720, ATHE_RS04725, ATHE_RS04765, ATHE_RS05410, ATHE_RS05415, ATHE_RS05420, ATHE_RS05425, ATHE_RS05430, ATHE_RS05435, ATHE_RS05440, hypA, hypB, hypF, ATHE_RS05460, hypD, hypE, ATHE_RS05475, ATHE_RS05480, ATHE_RS05485, ATHE_RS05490, ATHE_RS05495, ATHE_RS05500, ATHE_RS05505, nuoF, ATHE_RS07265, ATHE_RS10725
Mixed, incl. Oxidoreductase activity, acting on NAD(P)H, and Protein maturation: ATHE_RS05415, ATHE_RS05420, ATHE_RS05425, ATHE_RS05430, ATHE_RS05435, ATHE_RS05440, hypA, hypB, hypF, ATHE_RS05460, hypD, hypE, ATHE_RS05475, ATHE_RS05480, ATHE_RS05485, ATHE_RS05490, ATHE_RS05495, ATHE_RS05500, ATHE_RS05505, nuoF, ATHE_RS10725
Protein maturation, and Citrate cycle (TCA cycle): hypA, hypB, hypF, ATHE_RS05460, hypD, hypE, ATHE_RS05475, ATHE_RS05480, ATHE_RS05485, ATHE_RS05490, ATHE_RS05495, ATHE_RS05500, ATHE_RS05505
Citrate cycle (TCA cycle): ATHE_RS05475, ATHE_RS05480, ATHE_RS05485, ATHE_RS05490, ATHE_RS05495
Protein maturation: hypA, hypB, hypF, ATHE_RS05460, hypD, hypE
Oxidoreductase activity, acting on NAD(P)H, and Plasma membrane region: ATHE_RS05415, ATHE_RS05420, ATHE_RS05425, ATHE_RS05430, ATHE_RS05435, ATHE_RS05440, nuoF, ATHE_RS10725
Mixed, incl. Phenylacetate-CoA ligase, and Oxidoreductase activity, acting on the aldehyde or oxo group of donors: ATHE_RS02470, ATHE_RS02475, ATHE_RS02480, ATHE_RS14745, ATHE_RS05040, iorA, ATHE_RS05050, ATHE_RS05055, ATHE_RS05060, ATHE_RS05065, ATHE_RS05070, ATHE_RS05075, ATHE_RS05080, ATHE_RS05155, ATHE_RS07495, ATHE_RS07500, ATHE_RS07505, ATHE_RS07515, ATHE_RS11490, ATHE_RS11495, ATHE_RS11500, ATHE_RS11510, ATHE_RS11515
Mixed, incl. Phenylacetate-CoA ligase, and Oxidoreductase activity, acting on the aldehyde or oxo group of donors: ATHE_RS05040, iorA, ATHE_RS05050, ATHE_RS05055, ATHE_RS05060, ATHE_RS05065, ATHE_RS05070, ATHE_RS05075, ATHE_RS05080, ATHE_RS07495, ATHE_RS07500, ATHE_RS07505, ATHE_RS07515
Mixed, incl. Protein of unknown function DUF421, and Indolepyruvate oxidoreductase subunit IorA: iorA, ATHE_RS05050, ATHE_RS05055, ATHE_RS05060, ATHE_RS05065, ATHE_RS05070
Phenylacetate-CoA ligase, and Indolepyruvate oxidoreductase subunit IorA: ATHE_RS07495, ATHE_RS07500, ATHE_RS07505, iorA, ATHE_RS07515
Mixed, incl. Nitrogen fixation, and CobQ/CobB/MinD/ParA nucleotide binding domain: ATHE_RS05155, ATHE_RS11490, ATHE_RS11495, ATHE_RS11500, ATHE_RS11510, ATHE_RS11515
Mixed, incl. Ribonuclease H-like superfamily, and S-layer homology domain: ATHE_RS00305, ATHE_RS00890, ATHE_RS01645, ATHE_RS01650, ATHE_RS01660, ATHE_RS01865, ATHE_RS02155, ATHE_RS02355, ATHE_RS02365, ATHE_RS02630, ATHE_RS02680, ATHE_RS02685, ATHE_RS02690, ATHE_RS02775, ATHE_RS02870, ATHE_RS03305, ATHE_RS03615, ATHE_RS05510, ATHE_RS06040, ATHE_RS06770, ATHE_RS06945, ATHE_RS07890, ATHE_RS08000, ATHE_RS09245, ATHE_RS09250, ATHE_RS09255, ATHE_RS09340, ATHE_RS09345, ATHE_RS09350, ATHE_RS09355, ATHE_RS09460, ATHE_RS09915, ATHE_RS09965, ATHE_RS10420, ATHE_RS11180, ATHE_RS11380, ATHE_RS11560, ATHE_RS11595, ATHE_RS11910, ATHE_RS12390, ATHE_RS12935, ATHE_RS12940, ATHE_RS12955, ATHE_RS12960, ATHE_RS12965, ATHE_RS13025, ATHE_RS13135, csx2, ATHE_RS13845, ATHE_RS13850, ATHE_RS13875, ATHE_RS13880
Mixed, incl. Ribonuclease H-like superfamily, and S-layer homology domain: ATHE_RS00305, ATHE_RS00890, ATHE_RS01645, ATHE_RS01650, ATHE_RS01660, ATHE_RS01865, ATHE_RS02155, ATHE_RS02355, ATHE_RS02365, ATHE_RS02630, ATHE_RS02680, ATHE_RS02685, ATHE_RS02690, ATHE_RS02775, ATHE_RS02870, ATHE_RS03305, ATHE_RS03615, ATHE_RS05510, ATHE_RS06040, ATHE_RS06770, ATHE_RS06945, ATHE_RS07890, ATHE_RS08000, ATHE_RS09245, ATHE_RS09250, ATHE_RS09255, ATHE_RS09460, ATHE_RS09915, ATHE_RS09965, ATHE_RS10420, ATHE_RS11180, ATHE_RS11380, ATHE_RS11560, ATHE_RS11595, ATHE_RS11910, ATHE_RS12390, ATHE_RS12935, ATHE_RS12940, ATHE_RS12955, ATHE_RS12960, ATHE_RS12965, ATHE_RS13025, ATHE_RS13135, csx2, ATHE_RS13845, ATHE_RS13850
Mixed, incl. Ribonuclease H-like superfamily, and S-layer homology domain: ATHE_RS00305, ATHE_RS00890, ATHE_RS01645, ATHE_RS01650, ATHE_RS01865, ATHE_RS02155, ATHE_RS02365, ATHE_RS02630, ATHE_RS02680, ATHE_RS02685, ATHE_RS02690, ATHE_RS02775, ATHE_RS02870, ATHE_RS03305, ATHE_RS03615, ATHE_RS05510, ATHE_RS06040, ATHE_RS06770, ATHE_RS07890, ATHE_RS08000, ATHE_RS09245, ATHE_RS09250, ATHE_RS09255, ATHE_RS09460, ATHE_RS09915, ATHE_RS09965, ATHE_RS10420, ATHE_RS11180, ATHE_RS11380, ATHE_RS11560, ATHE_RS11595, ATHE_RS11910, ATHE_RS12390, ATHE_RS12935, ATHE_RS12940, ATHE_RS12955, ATHE_RS12960, ATHE_RS12965, ATHE_RS13135, ATHE_RS13845, ATHE_RS13850
Mixed, incl. Bacterial regulatory protein, Fis family, and S-layer homology domain: ATHE_RS00890, ATHE_RS01645, ATHE_RS01650, ATHE_RS01865, ATHE_RS02155, ATHE_RS02365, ATHE_RS02870, ATHE_RS03305, ATHE_RS03615, ATHE_RS06040, ATHE_RS07890, ATHE_RS08000, ATHE_RS09245, ATHE_RS09250, ATHE_RS09255, ATHE_RS09460, ATHE_RS09915, ATHE_RS09965, ATHE_RS10420, ATHE_RS11180, ATHE_RS11380, ATHE_RS11560, ATHE_RS11595, ATHE_RS12390, ATHE_RS12935, ATHE_RS12940, ATHE_RS12955, ATHE_RS12960, ATHE_RS12965, ATHE_RS13135, ATHE_RS13845, ATHE_RS13850
Mixed, incl. S-layer homology domain, and Bacterial regulatory protein, Fis family: ATHE_RS00890, ATHE_RS01645, ATHE_RS01650, ATHE_RS02155, ATHE_RS02365, ATHE_RS02870, ATHE_RS03305, ATHE_RS03615, ATHE_RS06040, ATHE_RS07890, ATHE_RS08000, ATHE_RS09245, ATHE_RS09250, ATHE_RS09255, ATHE_RS09460, ATHE_RS09915, ATHE_RS09965, ATHE_RS11380, ATHE_RS11560, ATHE_RS11595, ATHE_RS12390, ATHE_RS12935, ATHE_RS12940, ATHE_RS12955, ATHE_RS12960, ATHE_RS12965, ATHE_RS13135
Mixed, incl. Bacterial regulatory protein, Fis family, and S-layer: ATHE_RS00890, ATHE_RS01645, ATHE_RS01650, ATHE_RS02155, ATHE_RS02365, ATHE_RS03305, ATHE_RS03615, ATHE_RS06040, ATHE_RS07890, ATHE_RS08000, ATHE_RS09965, ATHE_RS11380, ATHE_RS11595, ATHE_RS12935, ATHE_RS12940, ATHE_RS12955, ATHE_RS12960, ATHE_RS12965, ATHE_RS13135
Mixed, incl. S-layer, and Double-strand break repair via homologous recombination: ATHE_RS00890, ATHE_RS01645, ATHE_RS01650, ATHE_RS02155, ATHE_RS03305, ATHE_RS03615, ATHE_RS06040, ATHE_RS09965, ATHE_RS11380, ATHE_RS11595, ATHE_RS12955, ATHE_RS12960, ATHE_RS12965
Mixed, incl. S-layer, and Transglutaminase-like: ATHE_RS06040, ATHE_RS11595, ATHE_RS12955, ATHE_RS12960, ATHE_RS12965
Double-strand break repair via homologous recombination, and S-layer: ATHE_RS01645, ATHE_RS01650, ATHE_RS02155, ATHE_RS03305, ATHE_RS03615
Mixed, incl. Hint domain N-terminal, and Listeria monocytogenes entry into host cells: ATHE_RS02365, ATHE_RS07890, ATHE_RS12935, ATHE_RS12940, ATHE_RS13135
Spore coat protein S-like, and Sister chromatid cohesion: ATHE_RS00305, ATHE_RS02630, ATHE_RS02680, ATHE_RS02685, ATHE_RS02690, ATHE_RS05510, ATHE_RS11910
Mixed, incl. MFS_1 like family, and CRISPR-associated (Cas) DxTHG family: ATHE_RS01660, ATHE_RS02355, ATHE_RS06945, ATHE_RS13025, csx2
Mixed, incl. GNAT domain, and Protein of unknown function DUF6062: ATHE_RS05530, ATHE_RS05570, ATHE_RS06225, ATHE_RS07605, ATHE_RS08205, ATHE_RS13150
ATP synthesis: atpC, atpD, atpG, atpA, atpH, atpF, atpE, atpB
ABC-2 type transporter, and Signal transduction response regulator, C-terminal effector: ATHE_RS13250, ATHE_RS13255, ATHE_RS13260, ATHE_RS13265, ATHE_RS13270
Mixed, incl. RAMP superfamily, and NurA domain: ATHE_RS00665, ATHE_RS00670, ATHE_RS00675, ATHE_RS00680, csx19, ATHE_RS00690, ATHE_RS05695, ATHE_RS05700, ATHE_RS05705, ATHE_RS10140, ATHE_RS10145
RAMP superfamily, and tRNA endonuclease-like domain superfamily: ATHE_RS00665, ATHE_RS00670, ATHE_RS00675, ATHE_RS00680, ATHE_RS00690
NurA domain, and Helicase HerA, central domain: ATHE_RS05695, ATHE_RS05700, ATHE_RS05705, ATHE_RS10140, ATHE_RS10145
Mixed, incl. Von Willebrand factor (vWF) type A domain, and ATPase, AAA-3: thiT, ATHE_RS00170, ATHE_RS00175, ATHE_RS00180, ATHE_RS00185, ATHE_RS00190, ATHE_RS00195, ATHE_RS00200, ATHE_RS00205, ATHE_RS00215, ATHE_RS00220
Von Willebrand factor (vWF) type A domain, and Domain of unknown function DUF58: ATHE_RS00170, ATHE_RS00185, ATHE_RS00195, ATHE_RS00200, ATHE_RS00205
Mixed, incl. Right handed beta helix domain, and Light-harvesting complex: ATHE_RS10630, ATHE_RS10635, ATHE_RS10645, ATHE_RS10650, ATHE_RS10655
